# LOC104114057 targets

Organism: Nicotiana tomentosiformis
Source: PlantRegMap

Genes with the motif in their promoter (419):
LOC104084672, LOC104084745, LOC104084857, LOC104085015, LOC104085019, LOC104085163, LOC104085164, LOC104085193, LOC104085209, LOC104085213, LOC104085290, LOC104085305, LOC104085379, LOC104085422, LOC104085643, LOC104085644, LOC104085658, LOC104085686, LOC104085688, LOC104085711, LOC104085737, LOC104085911, LOC104086214, LOC104086218, LOC104086235,
LOC104086370, LOC104086576, LOC104086667, LOC104086744, LOC104086778, LOC104086786, LOC104086862, LOC104086903, LOC104087003, LOC104087169, LOC104087171, LOC104087187, LOC104087363, LOC104087654, LOC104087687, LOC104087734, LOC104087958, LOC104088233, LOC104088403, LOC104088450, LOC104088657, LOC104089069, LOC104089077, LOC104089099, LOC104089165,
LOC104089353, LOC104089419, LOC104089469, LOC104089503, LOC104089619, LOC104089778, LOC104090036, LOC104090105, LOC104090144, LOC104090179, LOC104090190, LOC104090217, LOC104090267, LOC104090315, LOC104090415, LOC104090473, LOC104090522, LOC104090641, LOC104090655, LOC104090704, LOC104090795, LOC104090860, LOC104090882, LOC104091016, LOC104091029,
LOC104091112, LOC104091117, LOC104091126, LOC104091145, LOC104091167, LOC104091320, LOC104091433, LOC104091574, LOC104091576, LOC104091614, LOC104091620, LOC104091632, LOC104091901, LOC104091910, LOC104092244, LOC104092260, LOC104092306, LOC104092511, LOC104092527, LOC104092697, LOC104092708, LOC104092883, LOC104093044, LOC104093287, LOC104093331,
LOC104093346, LOC104093591, LOC104093619, LOC104093636, LOC104093801, LOC104093802, LOC104093904, LOC104094109, LOC104094205, LOC104094265, LOC104094266, LOC104094334, LOC104094546, LOC104094655, LOC104094662, LOC104094672, LOC104094932, LOC104095085, LOC104095155, LOC104095266, LOC104095305, LOC104095494, LOC104095540, LOC104095550, LOC104095557,
LOC104095582, LOC104095586, LOC104095587, LOC104095722, LOC104095972, LOC104096029, LOC104096113, LOC104096120, LOC104096122, LOC104096124, LOC104096126, LOC104096127, LOC104096231, LOC104096380, LOC104096652, LOC104096711, LOC104096884, LOC104096973, LOC104096981, LOC104097082, LOC104097099, LOC104097100, LOC104097115, LOC104097316, LOC104097366,
LOC104097450, LOC104097491, LOC104097493, LOC104097507, LOC104097604, LOC104097684, LOC104097694, LOC104097722, LOC104097802, LOC104098016, LOC104098128, LOC104098147, LOC104098376, LOC104098404, LOC104098610, LOC104098646, LOC104098878, LOC104099000, LOC104099245, LOC104099349, LOC104099378, LOC104099424, LOC104099581, LOC104100160, LOC104100210,
LOC104100231, LOC104100302, LOC104100349, LOC104100410, LOC104100673, LOC104100703, LOC104100840, LOC104100842, LOC104100877, LOC104101264, LOC104101268, LOC104101473, LOC104101506, LOC104101529, LOC104101726, LOC104101762, LOC104101823, LOC104101862, LOC104101881, LOC104101980, LOC104102134, LOC104102258, LOC104102278, LOC104102421, LOC104102437,
LOC104102478, LOC104102493, LOC104102540, LOC104102647, LOC104102661, LOC104102667, LOC104102771, LOC104102795, LOC104102850, LOC104102910, LOC104103000, LOC104103048, LOC104103231, LOC104103419, LOC104103564, LOC104103640, LOC104103928, LOC104104120, LOC104104227, LOC104104264, LOC104104310, LOC104104412, LOC104104543, LOC104104745, LOC104104910,
LOC104104934, LOC104104943, LOC104105123, LOC104105166, LOC104105272, LOC104105345, LOC104105405, LOC104105462, LOC104105512, LOC104105591, LOC104105649, LOC104105676, LOC104105712, LOC104105789, LOC104105892, LOC104106261, LOC104106403, LOC104106527, LOC104106607, LOC104106660, LOC104106722, LOC104106912, LOC104107052, LOC104107058, LOC104107283,
LOC104107297, LOC104107358, LOC104107537, LOC104107604, LOC104107690, LOC104107805, LOC104107920, LOC104108039, LOC104108283, LOC104108290, LOC104108320, LOC104108357, LOC104108415, LOC104108475, LOC104108547, LOC104109045, LOC104109084, LOC104109212, LOC104109248, LOC104109330, LOC104109377, LOC104109390, LOC104109410, LOC104109413, LOC104109445,
LOC104109473, LOC104109521, LOC104109544, LOC104109603, LOC104109644, LOC104109702, LOC104109724, LOC104109792, LOC104109795, LOC104109796, LOC104110017, LOC104110018, LOC104110115, LOC104110269, LOC104110290, LOC104110354, LOC104110401, LOC104110447, LOC104110480, LOC104110675, LOC104110701, LOC104110758, LOC104110780, LOC104110912, LOC104110926,
LOC104110932, LOC104111272, LOC104111283, LOC104111286, LOC104111306, LOC104111553, LOC104111686, LOC104111773, LOC104111775, LOC104111864, LOC104112048, LOC104112056, LOC104112065, LOC104112098, LOC104112212, LOC104112234, LOC104112236, LOC104112258, LOC104112320, LOC104112334, LOC104112377, LOC104112468, LOC104112581, LOC104112589, LOC104112673,
LOC104112713, LOC104112732, LOC104112831, LOC104112912, LOC104112984, LOC104113194, LOC104113374, LOC104113417, LOC104113526, LOC104113558, LOC104113804, LOC104114057, LOC104114459, LOC104114463, LOC104114590, LOC104114614, LOC104114841, LOC104114997, LOC104115092, LOC104115172, LOC104115297, LOC104115309, LOC104115314, LOC104115352, LOC104115573,
LOC104115648, LOC104115698, LOC104115739, LOC104115746, LOC104115772, LOC104115852, LOC104115895, LOC104115933, LOC104116141, LOC104116630, LOC104116703, LOC104116739, LOC104116975, LOC104117174, LOC104117205, LOC104117345, LOC104117355, LOC104117673, LOC104117690, LOC104117843, LOC104117854, LOC104117922, LOC104117952, LOC104118172, LOC104118173,
LOC104118194, LOC104118196, LOC104118274, LOC104118295, LOC104118390, LOC104118526, LOC104118540, LOC104118614, LOC104118660, LOC104118676, LOC104118701, LOC104118835, LOC104118913, LOC104118957, LOC104118959, LOC104119090, LOC104119106, LOC104119200, LOC104119338, LOC104119481, LOC104119483, LOC104119596, LOC104119635, LOC104119931, LOC104119944,
LOC104120087, LOC104120494, LOC104121091, LOC104121169, LOC104121324, LOC104121365, LOC104121438, LOC104121533, LOC104121562, LOC104121573, LOC104121590, ndhI, rbcL, rps15, TRNAE-CUC, TRNAN-AUU, TRNAR-ACG, TRNAR-CCU, TRNAT-CGU
